capecitabine pharmacokinetics pathway
Chinchilla lanigera, Rat Genome Database Pathway Ontology annotations

The pathway of processing - absorption, distribution, metabolism or elimination - of capecitabine. Genetic variations can result in changes in the availability of the drug.

Identifier: PW:0002132
Parent terms: is a capecitabine drug pathway
Evidence codes: ISO sequence orthology

Genes annotated directly: ISO from SMPDB (4):
- Cda (cytidine deaminase)
- Slc28a1 (solute carrier family 28 member 1)
- Tymp (thymidine phosphorylase)
- Tyms (thymidylate synthetase)
